UDP-N-acetyl-alpha-D-glucosamine biosynthesis in Skermanella aerolata

Class: Nucleotide-sugar biosynthesis. Proteins placed by automatic annotation (unreviewed entries).

Sub-pathway: UDP-N-acetyl-alpha-D-glucosamine from N-acetyl-alpha-D-glucosamine 1-phosphate
Step 1 of 1: UDP-N-acetylglucosamine diphosphorylase (EC 2.7.7.23); glucosamine-1-phosphate N-acetyltransferase (EC 2.3.1.157). Genes: glmU (SAE02_10990, A0A512DKE5)
  N-acetyl-alpha-D-glucosamine 1-phosphate + UTP + H(+) = UDP-N-acetyl-alpha-D-glucosamine + diphosphate [RHEA:13509]
  alpha-D-glucosamine 1-phosphate + acetyl-CoA = N-acetyl-alpha-D-glucosamine 1-phosphate + CoA + H(+) [RHEA:13725]
